Citrate cycle (TCA cycle) in Pseudomonas guariconensis
Subsystem of 1288410.14 (emmamglass/ProbioticsAndWomensHealth), a genome-scale metabolic model of Pseudomonas guariconensis. It holds 13 reactions and 26 genes.
The model file names no subsystems; reactions are grouped by the subsystem or pathway that their identifiers have in BiGG, VMH, KEGG or MetaCyc, so a group may be only a fragment of its pathway.
Identifiers like ppt:PPS_3592 are KEGG genes, often of other species, which seem to stand in for this genome's matching genes.

reaction | equation | compartment | EC | gene rule | PMID
rxn30643_c: Complex_II | Succinate + Q <-> Fumarate + QH2 | cytosol | 1.3.5.1 | ppt:PPS_3592 or lhk:LHK_02418 or pen:PSEEN3644 or ppt:PPS_3591 or dal:Dalk_4444 or fhw:RN87_01865 or caba:SBC2_75270 or pen:PSEEN3643 or lpd:AYR62_15150 | -
rxn33856_c: Fumarate Hydratase | L-Malate <-> H2O + Fumarate | cytosol | 4.2.1.2 | ccv:CCV52592_0433 or pmos:O165_002505 or ppt:PPS_4295 | -
rxn28116_c: Pyruvic Carboxylase | ATP + Pyruvate + H2CO3 -> ADP + Phosphate + Oxaloacetate + H+ | cytosol | 6.4.1.1 | ppg:PputGB1_5395 or psv:PVLB_25330 | -
rxn34245_c: Malate Dehydrogenase (Nad) | NAD + L-Malate <-> NADH + Oxaloacetate + H+ | cytosol | 1.1.1.299, 1.1.1.37 | palk:PSAKL28_22680 | -
rxn34204_c: Citrate Synthase | H2O + Acetyl-CoA + Oxaloacetate -> CoA + H+ + Citrate | cytosol | 2.3.3.1, 2.3.3.16, 2.3.3.3 | psv:PVLB_16320 | -
rxn33231_c: Aconitate Hydratase | Citrate <-> H2O + cis-Aconitate | cytosol | 4.2.1.3, 4.2.1.4 | dex:HWD60_11570 or hyf:DTO96_101282 or ppt:PPS_1921 or psec:CCOS191_3614 | -
rxn34304_c: Aconitate Hydratase, Cytoplasmic, Putative / Citrate Hydro-Lyase/Aconitase, Putative | cis-Aconitate + H2O <-> Isocitrate | cytosol | 4.2.1.3 | dex:HWD60_11570 or hyf:DTO96_101282 or ppt:PPS_1921 or psec:CCOS191_3614 | -
rxn32171_c: Isocitrate:Nadp+ Oxidoreductase | Isocitrate + NADP <-> NADPH + H+ + Oxalosuccinate | cytosol | 1.1.1.42 | ppuh:B479_17020 or psv:PVLB_14975 | -
rxn25051_c: IDH (ambiguous) | Oxalosuccinate + H+ -> CO2 + 2-Oxoglutarate | cytosol | 1.1.1.42, 4.1.1.- | ppuh:B479_17020 or psv:PVLB_14975 | -
rxn31217_c: 2-Oxoglutarate Dehydrogenase E1 Component, Putative / Oxoglutarate Decarboxylase, Putative / Alpha-Ketoglutaric Dehydrogenase, Putative | 2-Oxoglutarate + TPP + H+ -> 3-Carboxy-1-hydroxypropyl-ThPP + CO2 | cytosol | 1.2.4.2 | psv:PVLB_16295 | -
rxn31243_c: 2-oxoglutarate dehydrogenase E1 component, putative / oxoglutarate decarboxylase, putative / alpha-ketoglutaric dehydrogenase, putative | 3-Carboxy-1-hydroxypropyl-ThPP + Enzyme N6-(lipoyl)lysine <-> S-Succinyldihydrolipoamide-E + TPP | cytosol | 1.2.4.2 | psv:PVLB_16295 | -
rxn31235_c: 2-oxoacid dehydrogenase family protein | Succinyl-CoA + Dihydrolipoamide-E <-> S-Succinyldihydrolipoamide-E + CoA | cytosol | 2.3.1.61 | ppb:PPUBIRD1_1664 | -
rxn28991_c: Succinate Thiokinase | ATP + CoA + Succinate <-> ADP + Phosphate + Succinyl-CoA | cytosol | 6.2.1.5 | ppw:PputW619_3509 or psv:PVLB_16275 | -